Menaquinone biosynthesis in Melipona quadrifasciata

Class: Quinol/quinone metabolism. Proteins placed by automatic annotation (unreviewed entries).

Other members. Genes: WN51_10077 (A0A0M9AA82)
